Organism: Magnetospirillum moscoviense. Proteins placed by automatic annotation (unreviewed entries).

Sub-pathway: succinyl-CoA from propanoyl-CoA
Step 1 of 3: propionyl-CoA carboxylase (EC 6.4.1.3). Genes: A6A05_07090 (A0A178N0E5)
  propanoyl-CoA + hydrogencarbonate + ATP = (S)-methylmalonyl-CoA + ADP + phosphate + H(+) [RHEA:23720]

Pathway: propanoyl-CoA degradation (metabolic intermediate metabolism) in Magnetospirillum moscoviense.
